MapMan bin: Multi-process regulation > Programmed Cell Death (PCD) system > PCD suppressor (BI-1)
Species: Secale cereale
Database: MapMan bin assignment (PLAZA 5.0)
Identifier: 27.2.3
Parent bin: Multi-process regulation > Programmed Cell Death (PCD) system

Genes assigned to this bin (2):
- GWHGASIY030775
- GWHGASIY032346
